Glycine, serine, alanine, and threonine metabolism in Streptomyces aidingensis CGMCC 4 5739
Subsystem of EMBL GEMs Streptomyces aidingensis CGMCC 4 5739, a genome-scale metabolic model of Streptomyces aidingensis CGMCC 4 5739. It holds 3 reactions and 3 genes.
The model file names no subsystems; reactions are grouped by the subsystem or pathway that their identifiers have in BiGG, VMH, KEGG or MetaCyc, so a group may be only a fragment of its pathway.

reaction | equation | compartment | EC | gene rule | PMID
HSDx | L-Homoserine + Nicotinamide adenine dinucleotide ⇌ L-Aspartate 4-semialdehyde + H+ + Nicotinamide adenine dinucleotide - reduced | cytosol | 1.1.1.3 | WP_093841038.1 | -
L-allo-Threonine Aldolase | L-Allo-threonine → Acetaldehyde + Glycine | cytosol | 4.1.2.5 | WP_093838138.1 or WP_093839735.1 | -
Threonine aldolase | L-Threonine → Acetaldehyde + Glycine | cytosol | 4.1.2.5 | WP_093838138.1 or WP_093839735.1 | -